Polypeptide chain elongation in Bifidobacterium anseris

Class: Protein biosynthesis. Proteins placed by automatic annotation (unreviewed entries).

Other members. Genes: efp (CGZ88_0656, A0A2N5J2Q5)
